One subsystem of AGORA2 Kallipyga gabonensis DSM 100575, a genome-scale metabolic model of Kallipyga gabonensis DSM 100575, version 2.01: 3 reactions and 2 genes.
Reactions are grouped by the subsystem they have in other AGORA2 strains.

1. Pyridoxamine Kinase, EC 2.7.1.35
   ATP + Pyridoxamine => ADP + H+ + Pyridoxamine 5-phosphate  (cytoplasm)
   Genes: BN2373_RS02690 or BN2373_RS04515

2. Pyridoxal Kinase, EC 2.7.1.35
   ATP + Pyridoxal => ADP + H+ + Pyridoxal 5-phosphate  (cytoplasm)
   Genes: BN2373_RS02690 or BN2373_RS04515

3. Pyridoxine Kinase, EC 2.7.1.35
   ATP + Pyridoxine => ADP + H+ + Pyridoxine 5-phosphate  (cytoplasm)
   Genes: BN2373_RS02690 or BN2373_RS04515

Genes: BN2373_RS02690, BN2373_RS04515

Subsystem: Vitamin B6 metabolism